Organism: Tarenaya hassleriana
Source: MapMan bin assignment (PLAZA 5.0)

Genes assigned to this bin (2):
- THA.LOC104814264
- THA.LOC104820611

MapMan bin: Protein biosynthesis > ribosome biogenesis > large ribosomal subunit (LSU) > LSU processome > pre-60S ribosomal subunit nuclear assembly > assembly factor (NSA1)
Identifier: 17.1.2.2.1.3
Parent bin: Protein biosynthesis > ribosome biogenesis > large ribosomal subunit (LSU) > LSU processome > pre-60S ribosomal subunit nuclear assembly
